# Chemical carcinogenesis - receptor activation - Mustela nigripes (black-footed ferret)
KEGG pathway mnp05207
Organism: Mustela nigripes (black-footed ferret) (Eukaryotes > Animals > Mammals > Carnivora)
Derived from the reference map by orthology, which does not show that the pathway is active here.
Class: Human Diseases > Cancer: overview

## Interactions and regulation (reference wiring, genes placed by orthology)
Nicotine activates CHRNA7, CHRNA4/CHRNB2, CHRNA3/CHRNB4 and CHRNA3/CHRNB2.
CHRNA4/CHRNB2 activates JAK2.
JAK2 activates STAT3.
STAT3 induces expression of IKBKE and CCND1.
CHRNA7 activates ARRB2/ARRB1 and JAK2.
ARRB2/ARRB1 activates SRC.
SRC activates RAF1.
RAF1 activates RB1.
RB1 has lost its interaction with E2F1.
E2F1 induces expression of BIRC5, XIAP, CDC6 and CDC25A.
4-(N-Nitrosomethylamino)-1-(3-pyridyl)-1-butanone activates CHRNA7, CHRNA4/CHRNB2, CHRNA3/CHRNB4 and CHRNA3/CHRNB2.
N'-Nitrosonornicotine activates CHRNA7, CHRNA4/CHRNB2, CHRNA3/CHRNB4 and CHRNA3/CHRNB2.
Calcium cation activates PIK3CD group (PIK3CD, PIK3CB, PIK3CA, PIK3R3, PIK3R2, PIK3R1) and HRAS group (HRAS, KRAS, NRAS, 132027717 [HRAS], 132002077 [NRAS]).
PIK3CD group activates Phosphatidylinositol-3,4,5-trisphosphate.
Phosphatidylinositol-3,4,5-trisphosphate activates AKT1/AKT2/AKT3.
AKT1/AKT2/AKT3 activates MTOR, NFKB1/RELA and BIRC5.
HRAS group activates RAF1.
RAF1 activates MAP2K1/MAP2K2 by phosphorylation.
MAP2K1/MAP2K2 activates MAPK1/MAPK3/132008541 [ERK] by phosphorylation.
MAPK1/MAPK3/132008541 [ERK] activates FOS, JUN, MYC and BCL2.
Serotonin indirectly activates PRKCA/PRKCB/PRKCG.
PRKCA/PRKCB/PRKCG activates RAF1.
Bombesin indirectly activates PRKCA/PRKCB/PRKCG.
L-Adrenaline activates ADRB1/ADRB2/ADRB3.
ADRB1/ADRB2/ADRB3 activates 132022063 [GNAS]/132022064 [GNAS]/132022829 [GNAS] and GNAI3/GNAI2/GNAI1.
GNAI3/GNAI2/GNAI1 activates PIK3CD group.
AKT1/AKT2/AKT3 inhibits BAD by phosphorylation.
132022063 [GNAS]/132022064 [GNAS]/132022829 [GNAS] activates ADCY1 group (ADCY1, ADCY2, ADCY3, ADCY4, ADCY5, ADCY6, ADCY7, ADCY8, ADCY9).
ADCY1 group activates 3',5'-Cyclic AMP.
3',5'-Cyclic AMP activates PRKACB/PRKACA.
PRKACB/PRKACA activates CREB1 group (CREB1, ATF2, ATF4, CREB3L3, CREB3L2, CREB3, CREB3L4, CREB5, ATF6B, 132009003 [ATF4], 132008271 [CREB3], 132008517 [CREB3]) by phosphorylation.
L-Noradrenaline activates ADRB1/ADRB2/ADRB3.
Nicotine activates ADRB1/ADRB2/ADRB3 and CHRNA9.
CHRNA9 activates PIK3CD group.
PIK3CD group activates RPS6KA1 group (RPS6KA1, RPS6KA6, RPS6KA3, RPS6KA2).
AKT1/AKT2/AKT3 activates ESR1/ESR2 by phosphorylation.
RPS6KA1 group activates ESR1/ESR2.
4-(N-Nitrosomethylamino)-1-(3-pyridyl)-1-butanone activates ADRB1/ADRB2/ADRB3 and CHRNA9.
Bisphenol A activates ESR1/ESR2.
ESR1/ESR2 activates SRC.
SRC activates HRAS group.
MAPK1/MAPK3/132008541 [ERK] activates ESR1/ESR2 by phosphorylation.
Estradiol-17beta activates ESR1/ESR2.
Bisphenol A activates EGFR.
EGFR activates GRB2.
GRB2 activates SOS2/SOS1.
SOS2/SOS1 activates HRAS group.
The complex of VDR/FOS/JUN + ESR1/ESR2 induces expression of CHRNA9 and CCND3.
Arsenite/Sodium arsenite activates EGFR.
EGFR activates PIK3CD group.
AKT1/AKT2/AKT3 indirectly activates MTOR.
MTOR inhibits EIF4EBP1 by phosphorylation.
MTOR activates RPS6KB1/RPS6KB2 by phosphorylation.
Progesterone activates PAQR7/PAQR8/131999567 [PAQR5], PGR and 132007525 [AR].
PAQR7/PAQR8/131999567 [PAQR5] activates PIK3CD group.
Medroxyprogesterone acetate activates PAQR7/PAQR8/131999567 [PAQR5], the complex of PGR + SRC, PGR and 132007525 [AR].
The complex of PGR + SRC activates PIK3CD group and GRB2.
PGR induces expression of CCND1, TNFSF11, STAT5A/132004115 [STAT5B], BCL6, KLF5, KLF4, WNT1, NOTCH2 and JAG1.
ESR1/ESR2 induces expression of EGF, FGF7 group (FGF7, FGF17, FGF9, FGF3, FGF4, FGF20, FGF16, FGF22, FGF8, FGF5, FGF6, FGF18, FGF10) and DLL4/DLL3/DLL1.
2,3,7,8-Tetrachlorodibenzodioxin activates AHR.
Benzo[a]pyrene activates AHR.
Hexachlorobenzene activates AHR.
3,3',4,4',5-Pentachlorobiphenyl activates AHR.
DDT activates NR1I3.
The complex of AHR + ARNT induces expression of 131999167 [CYP1A1], 132021297 [CYP1B1], EPHX1 group (EPHX1, EPHX2, EPHX3, EPHX4), GSTM3 group (GSTM3, MGST2, GSTO1, MGST1, GSTT2B, MGST3, 132001265 [GST], 132001266 [GST], 132008732 [GST], 132016759 [GST], 132017968 [GST], 132017970 [GST], 132018624 [GST], 132018625 [GST], 132023380 [GST], 132023861 [GST], 132023862 [GST], 132023863 [GST]), 132006809 [UGT] group (132006809 [UGT], 132006819 [UGT], 132006824 [UGT], 132013660 [UGT]) and 132005762 [CYP2B]/132005763 [CYP2B].
Bis(2-ethylhexyl)phthalate activates PPARA.
Di(2-ethylhexyl) adipate activates PPARA.
Nafenopin activates PPARA.
Clofibrate activates PPARA.
Phenobarbital activates NR1I3.
Gemfibrozil activates PPARA.
Trichloroacetate activates PPARA.
The complex of NR1I3 + RXRA/RXRB/RXRG induces expression of 132005762 [CYP2B]/132005763 [CYP2B], 132026519 [CYP3A]/132026526 [CYP3A]/132027276 [CYP3A] and 131999167 [CYP1A1]/131999166 [CYP1A2].
PPARA binds RXRA/RXRB/RXRG.

## Genes
132006809: LOW QUALITY PROTEIN: UDP-glucuronosyltransferase 2B31-like [K00699; EC 2.4.1.17]
132006819: UDP-glucuronosyltransferase 2B31-like [K00699; EC 2.4.1.17]
132006824: UDP-glucuronosyltransferase 2A2 isoform X1 [K00699; EC 2.4.1.17]
132013660: UDP-glucuronosyltransferase 1A1-like isoform X1 [K00699; EC 2.4.1.17]
GSTM3 (132000623): glutathione S-transferase Mu 3 [K00799; EC 2.5.1.18]
132001265: glutathione S-transferase Mu 1 isoform X1 [K00799; EC 2.5.1.18]
132001266: glutathione S-transferase Mu 1-like [K00799; EC 2.5.1.18]
132008732: glutathione S-transferase A2-like [K00799; EC 2.5.1.18]
MGST2 (132014776): microsomal glutathione S-transferase 2 [K00799; EC 2.5.1.18]
132016759: glutathione S-transferase omega-2 isoform X1 [K00799; EC 2.5.1.18]
GSTO1 (132016760): glutathione S-transferase omega-1 [K00799; EC 2.5.1.18]
132017968: glutathione S-transferase A4 isoform X1 [K00799; EC 2.5.1.18]
132017970: glutathione S-transferase A4-like isoform X1 [K00799; EC 2.5.1.18]
132018624: glutathione S-transferase A2-like [K00799; EC 2.5.1.18]
132018625: LOW QUALITY PROTEIN: glutathione S-transferase-like [K00799; EC 2.5.1.18]
MGST1 (132020622): microsomal glutathione S-transferase 1 [K00799; EC 2.5.1.18]
132023380: glutathione S-transferase theta-3-like isoform X1 [K00799; EC 2.5.1.18]
GSTT2B (132023382): glutathione S-transferase theta-2B [K00799; EC 2.5.1.18]
132023861: glutathione S-transferase theta-1 [K00799; EC 2.5.1.18]
132023862: glutathione S-transferase theta-4 [K00799; EC 2.5.1.18]
132023863: glutathione S-transferase theta-1-like [K00799; EC 2.5.1.18]
MGST3 (132025733): glutathione S-transferase 3, mitochondrial [K00799; EC 2.5.1.18]
PIK3CD (132001008): phosphatidylinositol 4,5-bisphosphate 3-kinase catalytic subunit delta isoform isoform X1 [K00922; EC 2.7.1.153]
PIK3CB (132010495): LOW QUALITY PROTEIN: phosphatidylinositol 4,5-bisphosphate 3-kinase catalytic subunit beta isoform [K00922; EC 2.7.1.153]
PIK3CA (132012033): phosphatidylinositol 4,5-bisphosphate 3-kinase catalytic subunit alpha isoform [K00922; EC 2.7.1.153]
EPHX1 (132025517): epoxide hydrolase 1 [K01253; EC 3.3.2.9]
BAD (132019536): bcl2-associated agonist of cell death [K02158]
BCL2 (132023669): apoptosis regulator Bcl-2 isoform X1 [K02161]
CDC6 (132004501): cell division control protein 6 [K02213]
NFKB1 (132001757): nuclear factor NF-kappa-B p105 subunit isoform X1 [K02580]
PIK3R3 (132000809): phosphatidylinositol 3-kinase regulatory subunit gamma isoform X1 [K02649]
PIK3R2 (132011173): phosphatidylinositol 3-kinase regulatory subunit beta [K02649]
PIK3R1 (132028693): phosphatidylinositol 3-kinase regulatory subunit alpha isoform X1 [K02649]
PRKCA (132003742): protein kinase C alpha type [K02677; EC 2.7.11.13]
HRAS (132016391): GTPase HRas isoform X1 [K02833]
132027717: LOW QUALITY PROTEIN: ras protein let-60-like [K02833]
SOS2 (131999927): son of sevenless homolog 2 isoform X1 [K03099]
SOS1 (132021307): son of sevenless homolog 1 isoform X1 [K03099]
WNT1 (132020688): wingless-type MMTV integration site family, member 1 [K03209]
HSP90AA1 (132000270): heat shock protein HSP 90-alpha [K04079]
132013588: LOW QUALITY PROTEIN: heat shock protein HSP 90-alpha-like [K04079]
HSP90AB1 (132018009): heat shock protein HSP 90-beta [K04079]
132023924: LOW QUALITY PROTEIN: heat shock protein HSP 90-alpha-like [K04079]
ADRB1 (132015398): beta-1 adrenergic receptor [K04141]
ADRB2 (132028308): beta-2 adrenergic receptor [K04142]
ADRB3 (132006460): beta-3 adrenergic receptor [K04143]
CACNA1A (132011054): voltage-dependent P/Q-type calcium channel subunit alpha-1A isoform X1 [K04344]
PRKACB (132001064): cAMP-dependent protein kinase catalytic subunit beta isoform X1 [K04345; EC 2.7.11.11]
PRKACA (132011072): cAMP-dependent protein kinase catalytic subunit alpha [K04345; EC 2.7.11.11]
EGF (132002212): pro-epidermal growth factor [K04357]
FGF7 (131998728): fibroblast growth factor 7 isoform X1 [K04358]
FGF17 (131998918): fibroblast growth factor 17 isoform X1 [K04358]
FGF9 (132002632): fibroblast growth factor 9 [K04358]
FGF3 (132004528): fibroblast growth factor 3 [K04358]
FGF4 (132004607): fibroblast growth factor 4 [K04358]
FGF20 (132006489): fibroblast growth factor 20 [K04358]
FGF16 (132007507): fibroblast growth factor 16 [K04358]
FGF22 (132010674): fibroblast growth factor 22 isoform X1 [K04358]
FGF8 (132015368): fibroblast growth factor 8 [K04358]
FGF5 (132016131): fibroblast growth factor 5 [K04358]
FGF6 (132020822): fibroblast growth factor 6 [K04358]
FGF18 (132027828): fibroblast growth factor 18 isoform X1 [K04358]
FGF10 (132028292): fibroblast growth factor 10 [K04358]
EGFR (132016105): epidermal growth factor receptor [K04361; EC 2.7.10.1]
GRB2 (132003151): growth factor receptor-bound protein 2 [K04364]
RAF1 (132011570): RAF proto-oncogene serine/threonine-protein kinase isoform X1 [K04366; EC 2.7.11.1]
MAP2K1 (131999543): dual specificity mitogen-activated protein kinase kinase 1 [K04368; EC 2.7.12.2]
MAP2K2 (132010799): dual specificity mitogen-activated protein kinase kinase 2 isoform X1 [K04369; EC 2.7.12.2]
132008541: mitogen-activated protein kinase 1-like [K04371; EC 2.7.11.24]
MAPK1 (132023779): mitogen-activated protein kinase 1 [K04371; EC 2.7.11.24]
MAPK3 (132026755): mitogen-activated protein kinase 3 [K04371; EC 2.7.11.24]
RPS6KA1 (132001847): ribosomal protein S6 kinase alpha-1 isoform X1 [K04373; EC 2.7.11.1]
RPS6KA6 (132006966): ribosomal protein S6 kinase alpha-6 isoform X1 [K04373; EC 2.7.11.1]
RPS6KA3 (132007608): ribosomal protein S6 kinase alpha-3 isoform X1 [K04373; EC 2.7.11.1]
RPS6KA2 (132018459): ribosomal protein S6 kinase alpha-2 isoform X1 [K04373; EC 2.7.11.1]
132009003: cyclic AMP-dependent transcription factor ATF-4-like [K04374]
ATF4 (132019205): cyclic AMP-dependent transcription factor ATF-4 [K04374]
MYC (132014301): myc proto-oncogene protein isoform X1 [K04377]
FOS (132000157): protein c-Fos [K04379]
ARRB2 (132003138): beta-arrestin-2 [K04439]
ARRB1 (132024474): beta-arrestin-1 isoform X1 [K04439]
JAK2 (132024863): tyrosine-protein kinase JAK2 [K04447; EC 2.7.10.2]
JUN (132000935): transcription factor Jun [K04448]
ATF2 (132013851): cyclic AMP-dependent transcription factor ATF-2 isoform X1 [K04450]
AKT1 (132000311): RAC-alpha serine/threonine-protein kinase [K04456; EC 2.7.11.1]
AKT2 (132005674): RAC-beta serine/threonine-protein kinase isoform X1 [K04456; EC 2.7.11.1]
AKT3 (132025379): RAC-gamma serine/threonine-protein kinase [K04456; EC 2.7.11.1]
CCND1 (132017399): G1/S-specific cyclin-D1 isoform X1 [K04503]
GNAI3 (132001262): guanine nucleotide-binding protein G(i) subunit alpha-3 [K04630]
GNAI2 (132011347): guanine nucleotide-binding protein G(i) subunit alpha-2 [K04630]
GNAI1 (132015994): guanine nucleotide-binding protein G(i) subunit alpha-1 [K04630]
132022063: LOW QUALITY PROTEIN: guanine nucleotide-binding protein G(s) subunit alpha isoforms XLas-like [K04632]
132022064: guanine nucleotide-binding protein G(s) subunit alpha isoform X1 [K04632]
132022829: neuroendocrine secretory protein 55 [K04632]
RPS6KB1 (132004290): ribosomal protein S6 kinase beta-1 isoform X1 [K04688; EC 2.7.11.1]
RPS6KB2 (132017832): ribosomal protein S6 kinase beta-2 isoform X1 [K04688; EC 2.7.11.1]
STAT3 (132004114): signal transducer and activator of transcription 3 [K04692]
XIAP (132007612): E3 ubiquitin-protein ligase XIAP [K04725; EC 2.3.2.27]
RELA (132018657): transcription factor p65 [K04735]
CHRNA3 (131998943): neuronal acetylcholine receptor subunit alpha-3 [K04805]
CHRNA4 (132022840): neuronal acetylcholine receptor subunit alpha-4 [K04806]
CHRNA7 (132029112): neuronal acetylcholine receptor subunit alpha-7 [K04809]
CHRNA9 (132000326): neuronal acetylcholine receptor subunit alpha-9 [K04810]
CHRNB2 (132025930): neuronal acetylcholine receptor subunit beta-2 [K04813]
CHRNB4 (132029048): neuronal acetylcholine receptor subunit beta-4 [K04815]
CACNA1B (132024930): voltage-dependent N-type calcium channel subunit alpha-1B [K04849]
CACNA1C (132019988): voltage-dependent L-type calcium channel subunit alpha-1C isoform X1 [K04850]
CACNA1D (132011423): voltage-dependent L-type calcium channel subunit alpha-1D isoform X1 [K04851]
CACNA1F (132007466): voltage-dependent L-type calcium channel subunit alpha-1F isoform X1 [K04853]
CACNA1S (132026153): voltage-dependent L-type calcium channel subunit alpha-1S [K04857]
VEGFA (132018637): vascular endothelial growth factor A, long form [K05448]
TNFSF11 (132002474): tumor necrosis factor ligand superfamily member 11 [K05473]
SRC (132021907): proto-oncogene tyrosine-protein kinase Src isoform X1 [K05704; EC 2.7.10.2]
CREB1 (132013496): cyclic AMP-responsive element-binding protein 1 isoform X1 [K05870]
DLL4 (131999645): delta [K06051]
DLL3 (132006207): delta [K06051]
DLL1 (132018472): delta [K06051]
JAG1 (132021724): protein jagged-1 isoform X1 [K06052]
RB1 (132002924): retinoblastoma-associated protein [K06618]
CDC25A (132011276): M-phase inducer phosphatase 1 isoform X1 [K06645; EC 3.1.3.48]
MTOR (132001170): serine/threonine-protein kinase mTOR [K07203; EC 2.7.11.1]
EIF4EBP1 (132006605): eukaryotic translation initiation factor 4E-binding protein 1 [K07205]
IKBKE (132025677): inhibitor of nuclear factor kappa-B kinase subunit epsilon isoform X1 [K07211; EC 2.7.11.10]
PPARA (132019116): peroxisome proliferator-activated receptor alpha isoform X1 [K07294]
131999167: cytochrome P450 1A1 [K07408; EC 1.14.14.1]
131999166: cytochrome P450 1A2-like [K07409; EC 1.14.14.1]
132021297: cytochrome P450 1B1 [K07410; EC 1.14.14.1]
132005762: cytochrome P450 2B11 isoform X1 [K07412; EC 1.14.14.1]
132005763: cytochrome P450 2B11-like [K07412; EC 1.14.14.1]
132026519: cytochrome P450 3A12 [K07424; EC 1.14.14.1]
132026526: cytochrome P450 3A12-like [K07424; EC 1.14.14.1]
132027276: cytochrome P450 3A12-like [K07424; EC 1.14.14.1]
KRAS (132019561): GTPase KRas isoform X1 [K07827]
NRAS (132001334): GTPase NRas [K07828]
132002077: LOW QUALITY PROTEIN: GTPase NRas-like [K07828]
ADCY1 (132016088): adenylate cyclase type 1 isoform X1 [K08041; EC 4.6.1.1]
ADCY2 (132028199): adenylate cyclase type 2 [K08042; EC 4.6.1.1]
ADCY3 (132021183): adenylate cyclase type 3 isoform X1 [K08043; EC 4.6.1.1]
ADCY4 (131999850): adenylate cyclase type 4 isoform X1 [K08044; EC 4.6.1.1]
ADCY5 (132011863): adenylate cyclase type 5 isoform X1 [K08045; EC 4.6.1.1]
ADCY6 (132019632): adenylate cyclase type 6 [K08046; EC 4.6.1.1]
ADCY7 (132005324): adenylate cyclase type 7 isoform X1 [K08047; EC 4.6.1.1]
ADCY8 (132014306): adenylate cyclase type 8 isoform X1 [K08048; EC 4.6.1.1]
ADCY9 (132026955): adenylate cyclase type 9 isoform X1 [K08049; EC 4.6.1.1]
RXRA (132024263): retinoic acid receptor RXR-alpha isoform X1 [K08524]
RXRB (132017868): retinoic acid receptor RXR-beta isoform X1 [K08525]
RXRG (132025734): retinoic acid receptor RXR-gamma isoform X1 [K08526]
VDR (132019622): vitamin D3 receptor [K08539]
NR1I3 (132025754): nuclear receptor subfamily 1 group I member 3 isoform X1 [K08541]
ESR1 (132018399): estrogen receptor [K08550]
ESR2 (132000023): estrogen receptor beta [K08551]
PGR (132012183): progesterone receptor isoform X1 [K08556]
132007525: androgen receptor [K08557]
EPHX2 (131999722): bifunctional epoxide hydrolase 2 [K08726; EC 3.3.2.10, 3.1.3.76]
BIRC5 (132003502): baculoviral IAP repeat-containing protein 5 isoform X1 [K08731]
CREB5 (132015844): cyclic AMP-responsive element-binding protein 5 isoform X1 [K09047]
132008271: cyclic AMP-responsive element-binding protein 3-like protein 1 [K09048]
132008517: cyclic AMP-responsive element-binding protein 3-like protein 1 [K09048]
CREB3L3 (132009653): cyclic AMP-responsive element-binding protein 3-like protein 3 isoform X1 [K09048]
CREB3L2 (132015669): cyclic AMP-responsive element-binding protein 3-like protein 2 isoform X1 [K09048]
CREB3 (132024618): cyclic AMP-responsive element-binding protein 3 isoform X1 [K09048]
CREB3L4 (132025947): cyclic AMP-responsive element-binding protein 3-like protein 4 isoform X1 [K09048]
ATF6B (132017831): LOW QUALITY PROTEIN: cyclic AMP-dependent transcription factor ATF-6 beta [K09049]
AHR (132015898): aryl hydrocarbon receptor [K09093]
ARNT (132001449): aryl hydrocarbon receptor nuclear translocator isoform X1 [K09097]
KLF5 (132002550): Krueppel-like factor 5 isoform X1 [K09206]
HSP90B1 (132019308): endoplasmin [K09487]
CCND3 (132018063): G1/S-specific cyclin-D3 isoform X1 [K10152]
STAT5A (132004048): signal transducer and activator of transcription 5A isoform X1 [K11223]
132004115: signal transducer and activator of transcription 5B-like [K11224]
KPNB1 (132004216): importin subunit beta-1 [K14293]
KPNA6 (132001983): importin subunit alpha-7 isoform X1 [K15042]
132006608: importin subunit alpha-7-like [K15042]
KPNA5 (132018115): importin subunit alpha-6 isoform X1 [K15042]
132015271: importin subunit alpha-1 [K15043]
132018766: importin subunit alpha-1-like [K15043]
KPNA7 (132027273): importin subunit alpha-8 [K15043]
132027723: importin subunit alpha-1-like [K15043]
BCL6 (132011943): B-cell lymphoma 6 protein [K15618]
PTGES3 (132019814): prostaglandin E synthase 3 isoform X1 [K15730; EC 5.3.99.3]
E2F1 (132021842): transcription factor E2F1 [K17454]
AIPL1 (132003273): AH receptor-interacting protein [K17767]
132003374: AH receptor-interacting protein [K17767]
AIP (132017981): AH receptor-interacting protein [K17767]
KLF4 (132024534): Krueppel-like factor 4 isoform X1 [K17846]
FGF2 (132028444): LOW QUALITY PROTEIN: fibroblast growth factor 2 [K18497]
PRKCB (132026832): protein kinase C beta type isoform X1 [K19662; EC 2.7.11.13]
PRKCG (132004993): protein kinase C gamma type [K19663; EC 2.7.11.13]
NOTCH2 (132002121): Notch 2 [K20994]
EPHX3 (132009729): epoxide hydrolase 3 isoform X1 [K22368; EC 3.3.2.10]
EPHX4 (132002153): epoxide hydrolase 4 [K22369; EC 3.3.-.-]
KPNA3 (132002618): importin subunit alpha-4 [K23583]
KPNA4 (132012079): importin subunit alpha-3 isoform X1 [K23583]
KPNA1 (132011851): importin subunit alpha-5 [K23940]
PAQR7 (132001824): membrane progestin receptor alpha [K25039]
PAQR8 (132017974): membrane progestin receptor beta [K25040]
131999567: membrane progestin receptor gamma [K25041]
